cycloartenol biosynthesis

Organism: Chromochloris zofingiensis
Source: CzofingiensisCyc enzyme list, placed on PMN pathways by enzyme name (computationally predicted pathway/genome database)

Identifier: PWY-8028
Pathway class: Sterol Biosynthesis; Triterpenoid Biosynthesis
Linked pathways: cycloartenol -> ergosterol biosynthesis II; (3S)-2,3-epoxy-2,3-dihydrosqualene -> epoxysqualene biosynthesis
Evidence in the reference record: experimental
References: PMID 18154734

Summary (from the reference record of this pathway):
Oxidosqualene cyclases (OSCs) are among the most conserved sterol bosynthetic enzymes at the sequence level, and homologues have been detected in all species capable of sterol synthesis. There are two main types of sterols-producing OSCs based on the end product of the cyclization: EC 5.4.99.7, lanosterol synthase, which is found in animals, fungi, choanozoa, trypanosomatids, dinoflagellates, and some bacteria such as Methylococcus capsulatus; and EC 5.4.99.8, cycloartenol synthase, which is found in higher plants, red and green algae, amoebozoa, diatoms, euglenids, heterolobosea and some bacteria such as Stigmatella aurantiaca (see cycloartenol biosynthesis) [PMID 12519197, 24596261]. A rare third type is EC 5.4.99.47, parkeol synthase [PMID 21526825]. The reaction catalyzed by OSCs is remarkably complex [PMID 16754609]. The key steps in the cyclization include: 1. Positioning of squalene 2,3-epoxide in a prefolded configuration within the active site. 2. Protonation of the epoxide group by a catalytic acid. 3. Ring formation, during which cation intermediates are stabilized by cation–π interactions with aromatic residues of the active site, followed by migration of the cation out to C20. 4. Skeletal rearrangement via hydride- and methyl-shifts (largely spontaneous) as the proton migrates back to a region of high π-electron density around the B/C rings. 5. Deprotonation by basic residues to quench the final protosteryl cation; the position of the deprotonation determines the OSC product (lanosterol versus cycloartenol). It has been proposed that the ancestral sterol biosynthesis pathway produced cycloartenol as a final product, and that the evolution of the pathway beyond cycloartenol took place only as a result of the rising concentrations of oxygen in the atmosphere following the onset of photosynthesis [PMID 9383366].

Steps:
1. (3S)-2,3-epoxy-2,3-dihydrosqualene => cycloartenol (EC 5.4.99.8; CYCLOARTENOL-SYNTHASE-RXN)
   enzyme: cycloartenol synthase, encoded by Cz05g26070

Genes (1): Cz05g26070
